A KEGG organism pathway
Organism: Burkholderia anthina (Prokaryotes > Bacteria > Betaproteobacteria > Burkholderia)
Projected from a reference pathway through KEGG orthologs, so not all of it need apply to this organism.
Only part of this genome's gene assignments is listed here.

[Reactions]
* 1-Acylglycerol => Glycerol. 1-Acylglycerol + H2O <=> Glycerol + Fatty acid (R01351, EC 3.1.1.23). Catalysed by acylglycerol lipase: JFN94_05110.
* Glycerol => sn-Glycerol 3-phosphate. ATP + Glycerol <=> ADP + sn-Glycerol 3-phosphate (R00847, EC 2.7.1.30). Catalysed by glycerol kinase: glpK (JFN94_13740).
* Acyl phosphate + sn-Glycerol 3-phosphate => 1-Acyl-sn-glycerol 3-phosphate. Acyl phosphate + sn-Glycerol 3-phosphate <=> 1-Acyl-sn-glycerol 3-phosphate + Orthophosphate (R12241, EC 2.3.1.275). Catalysed by acyl phosphate:glycerol-3-phosphate acyltransferase: plsY (JFN94_13140).
* D-Glyceraldehyde <=> D-Glycerate. D-Glyceraldehyde + NAD+ + H2O <=> D-Glycerate + NADH + H+ (R01752, EC 1.2.1.3). Catalysed by aldehyde dehydrogenase (NAD+): JFN94_08895, JFN94_12445, JFN94_19945, JFN94_28570.
* D-Glycerate => 2-Phospho-D-glycerate. D-Glycerate + ATP <=> 2-Phospho-D-glycerate + ADP (R08572, EC 2.7.1.165). Catalysed by glycerate 2-kinase: JFN94_09695.
* Glycerol <=> D-Glyceraldehyde. Glycerol + NADP+ <=> D-Glyceraldehyde + NADPH + H+ (R01041, EC 1.1.1.2). Catalysed by alcohol dehydrogenase (NADP+): JFN94_15880.
* Acyl-[acyl-carrier protein] => Acyl phosphate. Acyl-[acyl-carrier protein] + Orthophosphate <=> Acyl phosphate + Acyl-carrier protein (R12240, EC 2.3.1.274). Catalysed by phosphate acyltransferase: plsX (JFN94_05425).

This pathway is Glycerolipid metabolism - Burkholderia anthina.
KEGG pathway bann00561
Class: Metabolism > Lipid metabolism
